FMN biosynthesis in Natrinema hispanicum

Class: Cofactor biosynthesis. Proteins placed by automatic annotation (unreviewed entries).

Sub-pathway: FMN from riboflavin (CTP route)
Step 1 of 1: CTP-dependent riboflavin kinase (EC 2.7.1.161). Genes: ribK (SAMN04488694_10756, A0A1G6QI47)
  riboflavin + CTP = CDP + FMN + H(+) [RHEA:25021]
